Organism: Daucus carota
Source: MapMan bin assignment (PLAZA 5.0)

Genes assigned to this bin (2):
- DCAR_023531
- DCAR_023564

MapMan bin: Vesicle trafficking > post-Golgi trafficking > vesicle tethering > RAB5-RAB7-dependent pathway > MON1-CCZ1 RAB7 nucleotide exchange factor complex > component CCZ1
Identifier: 22.3.4.5.5.2
Parent bin: Vesicle trafficking > post-Golgi trafficking > vesicle tethering > RAB5-RAB7-dependent pathway > MON1-CCZ1 RAB7 nucleotide exchange factor complex
